RNA biosynthesis > RNA polymerase III-dependent transcription > transcription factor (TFIIIa)
Brassica oleracea, MapMan bin assignment (PLAZA 5.0)

Identifier: 15.4.2
Parent bin: RNA biosynthesis > RNA polymerase III-dependent transcription

Genes assigned to this bin (2):
- BolC6t38625H
- BolC2t08984H
